One subsystem of AGORA2 Eggerthella lenta 1160AFAA, a genome-scale metabolic model of Eggerthella lenta 1160AFAA, version 2.01: 12 reactions and 24 genes.

1. 5aizc decarboxylase, EC 4.1.1.21
   5-amino-1-(5-phospho-D-ribosyl)imidazole-4-carboxylate + H+ -> 5-amino-1-(5-phospho-D-ribosyl)imidazole + CO2  (cytosol)
   Genes: ((Eggerthella_lenta_1160AFAABroad.CDS.656_CDS or Eggerthella_lenta_1160AFAABroad.CDS.656) and unknown gene) or (Eggerthella_lenta_1160AFAABroad.CDS.656 or Eggerthella_lenta_1160AFAABroad.CDS.656_CDS)

2. 5-Hydroxyisourate amidohydrolase
   5-Hydroxyisourate + H2O <-> 5-Hydroxy-2-oxo-4-ureido-2,5-dihydro-1H-imidazole-5-carboxylate + H+  (cytosol)
   Genes: Eggerthella_lenta_1160AFAABroad.CDS.1478_CDS or Eggerthella_lenta_1160AFAABroad.CDS.1478

3. adenosine hydrolase, EC 3.2.2.8
   Adenosine + H2O -> Adenine + D-ribose  (cytosol)
   Genes: Eggerthella_lenta_1160AFAABroad.CDS.3412_CDS or Eggerthella_lenta_1160AFAABroad.CDS.1168_CDS or Eggerthella_lenta_1160AFAABroad.CDS.3412 or Eggerthella_lenta_1160AFAABroad.CDS.1168

4. Purine-Nucleoside Phosphorylase (Deoxyadenosine), EC 2.4.2.1
   2-deoxyadenosine + phosphate <-> 2-Deoxy-D-ribose 1-phosphate + Adenine  (cytosol)
   Genes: Eggerthella_lenta_1160AFAABroad.CDS.1263 or Eggerthella_lenta_1160AFAABroad.CDS.1263_CDS

5. Purine-Nucleoside Phosphorylase (Deoxyguanosine), EC 2.4.2.1, 2.4.2.4
   Deoxyguanosine + phosphate <-> 2-Deoxy-D-ribose 1-phosphate + Guanine  (cytosol)
   Genes: Eggerthella_lenta_1160AFAABroad.CDS.1263 or Eggerthella_lenta_1160AFAABroad.CDS.1263_CDS

6. Purine-Nucleoside Phosphorylase (Deoxyinosine), EC 2.4.2.1, 2.4.2.4
   Deoxyinosine + phosphate <-> 2-Deoxy-D-ribose 1-phosphate + Hypoxanthine  (cytosol)
   Genes: Eggerthella_lenta_1160AFAABroad.CDS.1263 or Eggerthella_lenta_1160AFAABroad.CDS.1263_CDS

7. Purine-Nucleoside Phosphorylase (Inosine), EC 2.4.2.1, 2.4.2.15
   Inosine + phosphate <-> Hypoxanthine + alpha-D-Ribose 1-phosphate  (cytosol)
   Genes: Eggerthella_lenta_1160AFAABroad.CDS.1263_CDS or Eggerthella_lenta_1160AFAABroad.CDS.1263

8. Purine-Nucleoside Phosphorylase (Guanosine), EC 2.4.2.1, 2.4.2.15
   Guanosine + phosphate <-> Guanine + alpha-D-Ribose 1-phosphate  (cytosol)
   Genes: Eggerthella_lenta_1160AFAABroad.CDS.1263_CDS or Eggerthella_lenta_1160AFAABroad.CDS.1263

9. 5-Nucleotidase (IMP), EC 3.1.3.5, 3.1.3.99
   H2O + IMP -> Inosine + phosphate  (cytosol)
   Genes: Eggerthella_lenta_1160AFAABroad.CDS.484 or Eggerthella_lenta_1160AFAABroad.CDS.484_CDS

10. 5-Ureido-4-imidazole carboxylate hydrolase
   5-Ureido-4-imidazole carboxylate + H2O + 2 H+ <-> 4-Amino-5-imidazolecarboxylic acid + CO2 + Ammonium  (cytosol)
   Genes: Eggerthella_lenta_1160AFAABroad.CDS.2364 or Eggerthella_lenta_1160AFAABroad.CDS.217 or Eggerthella_lenta_1160AFAABroad.CDS.217_CDS or Eggerthella_lenta_1160AFAABroad.CDS.2646_CDS or Eggerthella_lenta_1160AFAABroad.CDS.2364_CDS or Eggerthella_lenta_1160AFAABroad.CDS.2372_CDS or Eggerthella_lenta_1160AFAABroad.CDS.2372 or Eggerthella_lenta_1160AFAABroad.CDS.2646

11. Ureidoglycine aminohydrolase, EC 3.5.3.26
   H2O + Ureidoglycine <-> Ammonium + (-)-Ureidoglycolate  (cytosol)
   Genes: Eggerthella_lenta_1160AFAABroad.CDS.217_CDS or Eggerthella_lenta_1160AFAABroad.CDS.2364_CDS or Eggerthella_lenta_1160AFAABroad.CDS.2372_CDS or Eggerthella_lenta_1160AFAABroad.CDS.2646_CDS or Eggerthella_lenta_1160AFAABroad.CDS.2364 or Eggerthella_lenta_1160AFAABroad.CDS.217 or Eggerthella_lenta_1160AFAABroad.CDS.2646 or Eggerthella_lenta_1160AFAABroad.CDS.2372

12. xanthine phosphoribosyltransferase, EC 2.4.2.22, 2.4.2.8
   5-Phospho-alpha-D-ribose 1-diphosphate + Xanthine -> Diphosphate + Xanthosine 5-phosphate  (cytosol)
   Genes: (Eggerthella_lenta_1160AFAABroad.CDS.979_CDS or Eggerthella_lenta_1160AFAABroad.CDS.979) or (Eggerthella_lenta_1160AFAABroad.CDS.888_CDS or Eggerthella_lenta_1160AFAABroad.CDS.888)

Genes: Eggerthella_lenta_1160AFAABroad.CDS.656_CDS, Eggerthella_lenta_1160AFAABroad.CDS.656, Eggerthella_lenta_1160AFAABroad.CDS.1478_CDS, Eggerthella_lenta_1160AFAABroad.CDS.1478, Eggerthella_lenta_1160AFAABroad.CDS.3412_CDS, Eggerthella_lenta_1160AFAABroad.CDS.1168_CDS, Eggerthella_lenta_1160AFAABroad.CDS.3412, Eggerthella_lenta_1160AFAABroad.CDS.1168, Eggerthella_lenta_1160AFAABroad.CDS.484, Eggerthella_lenta_1160AFAABroad.CDS.484_CDS, Eggerthella_lenta_1160AFAABroad.CDS.1263, Eggerthella_lenta_1160AFAABroad.CDS.1263_CDS, Eggerthella_lenta_1160AFAABroad.CDS.2364, Eggerthella_lenta_1160AFAABroad.CDS.217, Eggerthella_lenta_1160AFAABroad.CDS.217_CDS, Eggerthella_lenta_1160AFAABroad.CDS.2646_CDS, Eggerthella_lenta_1160AFAABroad.CDS.2364_CDS, Eggerthella_lenta_1160AFAABroad.CDS.2372_CDS, Eggerthella_lenta_1160AFAABroad.CDS.2372, Eggerthella_lenta_1160AFAABroad.CDS.2646, Eggerthella_lenta_1160AFAABroad.CDS.979_CDS, Eggerthella_lenta_1160AFAABroad.CDS.979, Eggerthella_lenta_1160AFAABroad.CDS.888_CDS, Eggerthella_lenta_1160AFAABroad.CDS.888

Subsystem: Purine catabolism